L-arginine biosynthesis in Lysinibacillus sphaericus

Class: Amino-acid biosynthesis. Proteins placed by automatic annotation (unreviewed entries).

Sub-pathway: N(2)-acetyl-L-ornithine from L-glutamate
Step 1 of 4: amino-acid N-acetyltransferase (EC 2.3.1.1); glutamate N-acetyltransferase (EC 2.3.1.35). Genes: argJ (FC756_07780, A0A4U2ZA86), argJ (FC756_02690, A0A4U2ZCZ3)
  L-glutamate + acetyl-CoA = N-acetyl-L-glutamate + CoA + H(+) [RHEA:24292]
  N(2)-acetyl-L-ornithine + L-glutamate = N-acetyl-L-glutamate + L-ornithine [RHEA:15349]
Step 2 of 4: acetylglutamate kinase (EC 2.7.2.8). Genes: argB (FC756_02685, A0A4U2ZCW1)
  N-acetyl-L-glutamate + ATP = N-acetyl-L-glutamyl 5-phosphate + ADP [RHEA:14629]
Step 3 of 4: N-acetyl-gamma-glutamyl-phosphate reductase (EC 1.2.1.38). Genes: argC (FC756_02695, A0A4U2ZF09)
  N-acetyl-L-glutamate 5-semialdehyde + phosphate + NADP(+) = N-acetyl-L-glutamyl 5-phosphate + NADPH + H(+) [RHEA:21588]
Step 4 of 4: acetylornithine transaminase (EC 2.6.1.11). Genes: argD (FC756_02680, A0A4U2ZCN5)
  N(2)-acetyl-L-ornithine + 2-oxoglutarate = N-acetyl-L-glutamate 5-semialdehyde + L-glutamate [RHEA:18049]

Sub-pathway: carbamoyl phosphate from bicarbonate
Step 1 of 1: carbamoyl-phosphate synthase (glutamine-hydrolyzing) (EC 6.3.5.5). Genes: carA (FC756_06420, A0A4V5TMD5)
  hydrogencarbonate + L-glutamine + 2 ATP + H2O = carbamoyl phosphate + L-glutamate + 2 ADP + phosphate + 2 H(+) [RHEA:18633]
  L-glutamine + H2O = L-glutamate + NH4(+) [RHEA:15889]
Step 1 of 1: carbamoyl-phosphate synthase (glutamine-hydrolyzing) (EC 6.3.5.5); carbamoyl-phosphate synthase (ammonia) (EC 6.3.4.16). Genes: carB (FC756_06425, A0A4U2ZB34)
  hydrogencarbonate + L-glutamine + 2 ATP + H2O = carbamoyl phosphate + L-glutamate + 2 ADP + phosphate + 2 H(+) [RHEA:18633]
  hydrogencarbonate + NH4(+) + 2 ATP = carbamoyl phosphate + 2 ADP + phosphate + 2 H(+) [RHEA:18029]

Sub-pathway: L-arginine from L-ornithine and carbamoyl phosphate
Step 2 of 3: argininosuccinate synthase (EC 6.3.4.5). Genes: argG (FC756_07585, A0A4V5TM58)
  L-citrulline + L-aspartate + ATP = 2-(N(omega)-L-arginino)succinate + AMP + diphosphate + H(+) [RHEA:10932]
Step 3 of 3: argininosuccinate lyase (EC 4.3.2.1). Genes: argH (FC756_21795, A0A4U2Y0J1), argH (FC756_07580, A0A4U2ZA48)
  2-(N(omega)-L-arginino)succinate = fumarate + L-arginine [RHEA:24020]

Not placed at a step:
Other members. Genes: argR (FC756_08030, A0A4U2ZAQ4)
